Cell Envelope Biosynthesis in Rhodococcus triatomae DSM 44892
Subsystem of EMBL GEMs Rhodococcus triatomae DSM 44892, a genome-scale metabolic model of Rhodococcus triatomae DSM 44892. It holds 107 reactions and 44 genes.
The model file names no subsystems; reactions are grouped by the subsystem or pathway that their identifiers have in BiGG, VMH, KEGG or MetaCyc, so a group may be only a fragment of its pathway.

1. 3-oxoacyl-[acyl-carrier-protein] reductase (n-C4:0) (3OAR40), EC 1.1.1.100
   Acetoacetyl-ACP + H+ + NADPH <-> (3R)-3-Hydroxyacyl-[acyl-carrier protein] + NADP+  (cytosol)
   Genes: WP_072736207.1 or WP_072737035.1 or WP_072737207.1 or WP_072737300.1

2. 3-hydroxyacyl-[acyl-carrier-protein] dehydratase (n-C4:0) (3HAD40), EC 4.2.1.58
   (3R)-3-Hydroxyacyl-[acyl-carrier protein] -> But-2-enoyl-[acyl-carrier protein] + H2O  (cytosol)

3. Enoyl-[acyl-carrier-protein] reductase (NADH) (n-C4:0) (EAR40x), EC 2.3.1.-
   But-2-enoyl-[acyl-carrier protein] + H+ + NADH -> Butyryl-ACP (n-C4:0ACP) + NAD+  (cytosol)
   Genes: WP_072738289.1

4. 3-oxoacyl-[acyl-carrier-protein] synthase (n-C6:0) (3OAS60), EC 2.3.1.86
   Butyryl-ACP (n-C4:0ACP) + H+ + Malonyl-[acyl-carrier protein] -> 3-Oxohexanoyl-[acyl-carrier protein] + Acyl carrier protein + CO2  (cytosol)
   Genes: WP_072738538.1

5. 3-oxoacyl-[acyl-carrier-protein] reductase (n-C6:0) (3OAR60), EC 2.3.1.86
   3-Oxohexanoyl-[acyl-carrier protein] + H+ + NADPH <-> (R)-3-Hydroxyhexanoyl-[acyl-carrier protein] + NADP+  (cytosol)
   Genes: WP_072736207.1 or WP_072737035.1 or WP_072737207.1 or WP_072737300.1

6. 3-hydroxyacyl-[acyl-carrier-protein] dehydratase (n-C6:0) (3HAD60), EC 4.2.1.59
   (R)-3-Hydroxyhexanoyl-[acyl-carrier protein] -> H2O + Trans-Hex-2-enoyl-[acyl-carrier protein]  (cytosol)

7. Enoyl-[acyl-carrier-protein] reductase (NADH) (n-C6:0) (EAR60x), EC 2.3.1.-
   H+ + NADH + Trans-Hex-2-enoyl-[acyl-carrier protein] -> Hexanoyl-ACP (n-C6:0ACP) + NAD+  (cytosol)
   Genes: WP_072738289.1

8. 3-oxoacyl-[acyl-carrier-protein] synthase (n-C8:0) (3OAS80), EC 2.3.1.86
   H+ + Hexanoyl-ACP (n-C6:0ACP) + Malonyl-[acyl-carrier protein] -> 3-Oxooctanoyl-[acyl-carrier protein] + Acyl carrier protein + CO2  (cytosol)
   Genes: WP_072738538.1

9. 3-oxoacyl-[acyl-carrier-protein] reductase (n-C8:0) (3OAR80), EC 2.3.1.86
   3-Oxooctanoyl-[acyl-carrier protein] + H+ + NADPH <-> (R)-3-Hydroxyoctanoyl-[acyl-carrier protein] + NADP+  (cytosol)
   Genes: WP_072736207.1 or WP_072737035.1 or WP_072737207.1 or WP_072737300.1

10. 3-hydroxyacyl-[acyl-carrier-protein] dehydratase (n-C8:0) (3HAD80), EC 4.2.1.59
   (R)-3-Hydroxyoctanoyl-[acyl-carrier protein] -> H2O + Trans-Oct-2-enoyl-[acyl-carrier protein]  (cytosol)

11. Enoyl-[acyl-carrier-protein] reductase (NADH) (n-C8:0) (EAR80x), EC 2.3.1.-
   H+ + NADH + Trans-Oct-2-enoyl-[acyl-carrier protein] -> NAD+ + Octanoyl-ACP (n-C8:0ACP)  (cytosol)
   Genes: WP_072738289.1

12. 3-oxoacyl-[acyl-carrier-protein] synthase (n-C10:0) (3OAS100), EC 2.3.1.86
   H+ + Malonyl-[acyl-carrier protein] + Octanoyl-ACP (n-C8:0ACP) -> 3-Oxodecanoyl-[acyl-carrier protein] + Acyl carrier protein + CO2  (cytosol)
   Genes: WP_072738538.1

13. 3-oxoacyl-[acyl-carrier-protein] reductase (n-C10:0) (3OAR100), EC 2.3.1.86
   3-Oxodecanoyl-[acyl-carrier protein] + H+ + NADPH <-> (R)-3-Hydroxydecanoyl-[acyl-carrier protein] + NADP+  (cytosol)
   Genes: WP_072736207.1 or WP_072737035.1 or WP_072737207.1 or WP_072737300.1

14. 3-hydroxyacyl-[acyl-carrier-protein] dehydratase (n-C10:0) (3HAD100), EC 4.2.1.59
   (R)-3-Hydroxydecanoyl-[acyl-carrier protein] -> H2O + Trans-Dec-2-enoyl-[acyl-carrier protein]  (cytosol)

15. Enoyl-[acyl-carrier-protein] reductase (NADH) (n-C10:0) (EAR100x), EC 2.3.1.-
   H+ + NADH + Trans-Dec-2-enoyl-[acyl-carrier protein] -> Decanoyl-ACP (n-C10:0ACP) + NAD+  (cytosol)
   Genes: WP_072738289.1

16. 3-oxoacyl-[acyl-carrier-protein] synthase (n-C12:0) (3OAS120), EC 2.3.1.86
   Decanoyl-ACP (n-C10:0ACP) + H+ + Malonyl-[acyl-carrier protein] -> 3-Oxododecanoyl-[acyl-carrier protein] + Acyl carrier protein + CO2  (cytosol)
   Genes: WP_072738538.1

17. 3-oxoacyl-[acyl-carrier-protein] reductase (n-C12:0) (3OAR120), EC 2.3.1.86
   3-Oxododecanoyl-[acyl-carrier protein] + H+ + NADPH <-> (R)-3-Hydroxydodecanoyl-[acyl-carrier protein] + NADP+  (cytosol)
   Genes: WP_072736207.1 or WP_072737035.1 or WP_072737207.1 or WP_072737300.1

18. 3-hydroxyacyl-[acyl-carrier-protein] dehydratase (n-C12:0) (3HAD120), EC 4.2.1.59
   (R)-3-Hydroxydodecanoyl-[acyl-carrier protein] -> H2O + Trans-Dodec-2-enoyl-[acyl-carrier protein]  (cytosol)

19. Enoyl-[acyl-carrier-protein] reductase (NADH) (n-C12:0) (EAR120x), EC 2.3.1.-
   H+ + NADH + Trans-Dodec-2-enoyl-[acyl-carrier protein] -> Dodecanoyl-ACP (n-C12:0ACP) + NAD+  (cytosol)
   Genes: WP_072738289.1

20. 3-oxoacyl-[acyl-carrier-protein] synthase (n-C14:0) (3OAS140), EC 2.3.1.86
   Dodecanoyl-ACP (n-C12:0ACP) + H+ + Malonyl-[acyl-carrier protein] -> 3-Oxotetradecanoyl-[acyl-carrier protein] + Acyl carrier protein + CO2  (cytosol)
   Genes: WP_072738538.1

21. 3-oxoacyl-[acyl-carrier-protein] reductase (n-C14:0) (3OAR140), EC 2.3.1.86
   3-Oxotetradecanoyl-[acyl-carrier protein] + H+ + NADPH <-> (R)-3-Hydroxytetradecanoyl-[acyl-carrier protein] + NADP+  (cytosol)
   Genes: WP_072736207.1 or WP_072737035.1 or WP_072737207.1 or WP_072737300.1

22. 3-hydroxyacyl-[acyl-carrier-protein] dehydratase (n-C14:0) (3HAD140), EC 4.2.1.59
   (R)-3-Hydroxytetradecanoyl-[acyl-carrier protein] -> H2O + Trans-Tetradec-2-enoyl-[acyl-carrier protein]  (cytosol)

23. Enoyl-[acyl-carrier-protein] reductase (NADH) (n-C14:0) (EAR140x), EC 2.3.1.-
   H+ + NADH + Trans-Tetradec-2-enoyl-[acyl-carrier protein] -> Myristoyl-ACP (n-C14:0ACP) + NAD+  (cytosol)
   Genes: WP_072738289.1

24. 3-oxoacyl-[acyl-carrier-protein] synthase (n-C16:0) (3OAS160), EC 2.3.1.86
   H+ + Malonyl-[acyl-carrier protein] + Myristoyl-ACP (n-C14:0ACP) -> 3-Oxohexadecanoyl-[acyl-carrier protein] + Acyl carrier protein + CO2  (cytosol)
   Genes: WP_072738538.1

25. 3-oxoacyl-[acyl-carrier-protein] reductase (n-C16:0) (3OAR160), EC 2.3.1.86
   3-Oxohexadecanoyl-[acyl-carrier protein] + H+ + NADPH <-> R-3-hydroxypalmitoyl-[acyl-carrier protein] + NADP+  (cytosol)
   Genes: WP_072736207.1 or WP_072737035.1 or WP_072737207.1 or WP_072737300.1

26. 3-hydroxyacyl-[acyl-carrier-protein] dehydratase (n-C16:0) (3HAD160), EC 4.2.1.59
   R-3-hydroxypalmitoyl-[acyl-carrier protein] -> H2O + Trans-Hexadec-2-enoyl-[acyl-carrier protein]  (cytosol)

27. Enoyl-[acyl-carrier-protein] reductase (NADH) (n-C16:0) (EAR160x), EC 1.3.1.9
   H+ + NADH + Trans-Hexadec-2-enoyl-[acyl-carrier protein] -> NAD+ + Palmitoyl-ACP (n-C16:0ACP)  (cytosol)
   Genes: WP_072738289.1

28. 3-oxoacyl-[acyl-carrier-protein] synthase (n-C18:0) (3OAS180), EC 2.3.1.41
   H+ + Malonyl-[acyl-carrier protein] + Palmitoyl-ACP (n-C16:0ACP) -> 3-Oxooctadecanoyl-[acyl-carrier protein] + Acyl carrier protein + CO2  (cytosol)
   Genes: WP_072738538.1

29. 3-oxoacyl-[acyl-carrier-protein] reductase (n-C18:0) (3OAR180), EC 1.1.1.100
   3-Oxooctadecanoyl-[acyl-carrier protein] + H+ + NADPH <-> (R)-3-Hydroxyoctadecanoyl-[acyl-carrier protein] + NADP+  (cytosol)
   Genes: WP_072736207.1 or WP_072737035.1 or WP_072737207.1 or WP_072737300.1

30. 3-hydroxyacyl-[acyl-carrier-protein] dehydratase (n-C18:0) (3HAD180), EC 4.2.1.61
   (R)-3-Hydroxyoctadecanoyl-[acyl-carrier protein] -> H2O + Trans-octadec-2-enoyl-[acyl-carrier protein]  (cytosol)

31. Enoyl-[acyl-carrier-protein] reductase (NADH) (n-C18:0) (EAR180x), EC 1.3.1.9
   H+ + NADH + Trans-octadec-2-enoyl-[acyl-carrier protein] -> NAD+ + Octadecanoyl-ACP (n-C18:0ACP)  (cytosol)
   Genes: WP_072738289.1

32. Acyl-[acyl-carrier-protein] synthetase (n-C14:0) (AACPS1), EC 6.2.1.20
   Acyl carrier protein + ATP + Tetradecanoate (n-C14:0) -> AMP + Myristoyl-ACP (n-C14:0ACP) + Diphosphate  (cytosol)
   Genes: WP_072736799.1

33. Acyl-[acyl-carrier-protein] synthetase  (n-C14:1) (AACPS2), EC 6.2.1.20
   Acyl carrier protein + ATP + Tetradecenoate (n-C14:1) -> AMP + Diphosphate + Cis-tetradec-7-enoyl-[acyl-carrier protein] (n-C14:1)  (cytosol)
   Genes: WP_072736799.1

34. 3-oxoacyl-[acyl-carrier-protein] synthase (n-C16:1) (3OAS161), EC 2.3.1.41
   H+ + Malonyl-[acyl-carrier protein] + Cis-tetradec-7-enoyl-[acyl-carrier protein] (n-C14:1) -> 3-oxo-cis-palm-9-eoyl-[acyl-carrier protein] + Acyl carrier protein + CO2  (cytosol)
   Genes: WP_072738538.1

35. 3-oxoacyl-[acyl-carrier-protein] reductase (n-C16:1) (3OAR161), EC 1.1.1.100
   3-oxo-cis-palm-9-eoyl-[acyl-carrier protein] + H+ + NADPH -> (R)-3-hydroxy-cis-palm-9-eoyl-[acyl-carrier protein] + NADP+  (cytosol)
   Genes: WP_072736207.1 or WP_072737035.1 or WP_072737207.1 or WP_072737300.1

36. 3-hydroxyacyl-[acyl-carrier-protein] dehydratase (n-C16:1) (3HAD161), EC 4.2.1.61
   (R)-3-hydroxy-cis-palm-9-eoyl-[acyl-carrier protein] -> H2O + Trans-3-cis-9-palmitoleoyl-[acyl-carrier protein]  (cytosol)

37. Enoyl-[acyl-carrier-protein] reductase (NADH) (n-C16:1) (EAR161x), EC 1.3.1.9
   H+ + NADH + Trans-3-cis-9-palmitoleoyl-[acyl-carrier protein] -> Cis-hexadec-9-enoyl-[acyl-carrier protein] (n-C16:1) + NAD+  (cytosol)
   Genes: WP_072738289.1

38. 3-oxoacyl-[acyl-carrier-protein] synthase (n-C18:1) (3OAS181), EC 2.3.1.179
   H+ + Cis-hexadec-9-enoyl-[acyl-carrier protein] (n-C16:1) + Malonyl-[acyl-carrier protein] -> 3-oxo-cis-vacc-11-enoyl-[acyl-carrier protein] + Acyl carrier protein + CO2  (cytosol)
   Genes: WP_072738538.1

39. 3-oxoacyl-[acyl-carrier-protein] reductase (n-C18:1) (3OAR181), EC 1.1.1.100
   3-oxo-cis-vacc-11-enoyl-[acyl-carrier protein] + H+ + NADPH -> (R)-3-hydroxy-cis-vacc-11-enoyl-[acyl-carrier protein] + NADP+  (cytosol)
   Genes: WP_072736207.1 or WP_072737035.1 or WP_072737207.1 or WP_072737300.1

40. 3-hydroxyacyl-[acyl-carrier-protein] dehydratase (n-C18:1) (3HAD181), EC 4.2.1.61
   (R)-3-hydroxy-cis-vacc-11-enoyl-[acyl-carrier protein] -> H2O + Trans-3-cis-11-vacceoyl-[acyl-carrier protein]  (cytosol)

41. Enoyl-[acyl-carrier-protein] reductase (NADH) (n-C18:1) (EAR181x), EC 1.3.1.9
   H+ + NADH + Trans-3-cis-11-vacceoyl-[acyl-carrier protein] -> NAD+ + Cis-octadec-11-enoyl-[acyl-carrier protein] (n-C18:1)  (cytosol)
   Genes: WP_072738289.1

42. Acyl-[acyl-carrier-protein] synthetase  (n-C16:0) (AACPS3), EC 6.2.1.20
   Acyl carrier protein + ATP + Hexadecanoate (n-C16:0) -> AMP + Palmitoyl-ACP (n-C16:0ACP) + Diphosphate  (cytosol)
   Genes: WP_072736799.1

43. Acyl-[acyl-carrier-protein] synthetase  (n-C16:1) (AACPS4)
   Acyl carrier protein + ATP + Hexadecenoate (n-C16:1) -> AMP + Cis-hexadec-9-enoyl-[acyl-carrier protein] (n-C16:1) + Diphosphate  (cytosol)
   Genes: WP_072736799.1

44. Acyl-[acyl-carrier-protein] synthetase  (n-C18:1) (AACPS5)
   Acyl carrier protein + ATP + Octadecenoate (n-C18:1) -> AMP + Cis-octadec-11-enoyl-[acyl-carrier protein] (n-C18:1) + Diphosphate  (cytosol)
   Genes: WP_072736799.1

45. Acyl-[acyl-carrier-protein] synthetase  (n-C18:0) (AACPS6), EC 6.2.1.20
   Acyl carrier protein + ATP + Octadecanoate (n-C18:0) -> AMP + Octadecanoyl-ACP (n-C18:0ACP) + Diphosphate  (cytosol)
   Genes: WP_072736799.1

46. Acyl-[acyl-carrier-protein] synthetase  (n-C12:0) (AACPS7), EC 6.2.1.
   Acyl carrier protein + ATP + Dodecanoate (n-C12:0) -> AMP + Dodecanoyl-ACP (n-C12:0ACP) + Diphosphate  (cytosol)
   Genes: WP_072736799.1

47. Acyl-[acyl-carrier-protein] synthetase  (n-C10:0) (AACPS8), EC 6.2.1.20
   Acyl carrier protein + ATP + Decanoate (n-C10:0) -> AMP + Decanoyl-ACP (n-C10:0ACP) + Diphosphate  (cytosol)
   Genes: WP_072736799.1

48. Fatty-acyl-ACP hydrolase (FA100ACPHi), EC 3.1.2.21
   Decanoyl-ACP (n-C10:0ACP) + H2O -> Acyl carrier protein + Decanoate (n-C10:0) + H+  (cytosol)

49. Acyl-[acyl-carrier-protein] synthetase  (n-C8:0) (AACPS9), EC 6.2.1.
   Acyl carrier protein + ATP + Octanoate (n-C8:0) -> AMP + Octanoyl-ACP (n-C8:0ACP) + Diphosphate  (cytosol)
   Genes: WP_072736799.1

50. Trans-2-decenoyl-ACP isomerase (T2DECAI)
   Trans-Dec-2-enoyl-[acyl-carrier protein] <-> Cis-dec-3-enoyl-[acyl-carrier protein] (n-C10:1)  (cytosol)

51. 3-oxoacyl-[acyl-carrier-protein] synthase (n-C12:1) (3OAS121), EC 2.3.1.41
   Cis-dec-3-enoyl-[acyl-carrier protein] (n-C10:1) + H+ + Malonyl-[acyl-carrier protein] -> 3-oxo-cis-dodec-5-enoyl-[acyl-carrier protein] + Acyl carrier protein + CO2  (cytosol)
   Genes: WP_072738538.1

52. 3-oxoacyl-[acyl-carrier-protein] reductase (n-C12:1) (3OAR121), EC 1.1.1.100
   3-oxo-cis-dodec-5-enoyl-[acyl-carrier protein] + H+ + NADPH -> (R)-3-hydroxy-cis-dodec-5-enoyl-[acyl-carrier protein] + NADP+  (cytosol)
   Genes: WP_072736207.1 or WP_072737035.1 or WP_072737207.1 or WP_072737300.1

53. 3-hydroxyacyl-[acyl-carrier-protein] dehydratase (n-C12:1) (3HAD121), EC 4.2.1.61
   (R)-3-hydroxy-cis-dodec-5-enoyl-[acyl-carrier protein] -> H2O + Trans-3-cis-5-dodecenoyl-[acyl-carrier protein]  (cytosol)

54. Enoyl-[acyl-carrier-protein] reductase (NADH) (n-C12:1) (EAR121x), EC 1.3.1.9
   H+ + NADH + Trans-3-cis-5-dodecenoyl-[acyl-carrier protein] -> Cis-dodec-5-enoyl-[acyl-carrier protein] (n-C12:1) + NAD+  (cytosol)
   Genes: WP_072738289.1

55. 3-oxoacyl-[acyl-carrier-protein] synthase (n-C14:1) (3OAS141), EC 2.3.1.41
   Cis-dodec-5-enoyl-[acyl-carrier protein] (n-C12:1) + H+ + Malonyl-[acyl-carrier protein] -> 3-oxo-cis-myristol-7-eoyl-[acyl-carrier protein] + Acyl carrier protein + CO2  (cytosol)
   Genes: WP_072738538.1

56. 3-oxoacyl-[acyl-carrier-protein] reductase (n-C14:1) (3OAR141), EC 1.1.1.100
   3-oxo-cis-myristol-7-eoyl-[acyl-carrier protein] + H+ + NADPH -> (R)-3-hydroxy-cis-myristol-7-eoyl-[acyl-carrier protein] + NADP+  (cytosol)
   Genes: WP_072736207.1 or WP_072737035.1 or WP_072737207.1 or WP_072737300.1

57. 3-hydroxyacyl-[acyl-carrier-protein] dehydratase (n-C14:1) (3HAD141), EC 4.2.1.61
   (R)-3-hydroxy-cis-myristol-7-eoyl-[acyl-carrier protein] -> H2O + Trans-3-cis-7-myristoleoyl-[acyl-carrier protein]  (cytosol)

58. Enoyl-[acyl-carrier-protein] reductase (NADH) (n-C14:1) (EAR141x), EC 1.3.1.9
   H+ + NADH + Trans-3-cis-7-myristoleoyl-[acyl-carrier protein] -> NAD+ + Cis-tetradec-7-enoyl-[acyl-carrier protein] (n-C14:1)  (cytosol)
   Genes: WP_072738289.1

59. D-alanine-D-alanine ligase (reversible) (ALAALAr), EC 6.3.2.4
   2 D-Alanine + ATP <-> ADP + D-Alanyl-D-alanine + H+ + Phosphate  (cytosol)
   Genes: WP_083342950.1

60. UDP-N-acetylmuramoyl-L-alanyl-D-glutamyl-meso-2,6-diaminopimeloyl-D-alanyl-D-alanine synthetase (UGMDDS), EC 6.3.2.10
   D-Alanyl-D-alanine + ATP + UDP-N-acetylmuramoyl-L-alanyl-D-gamma-glutamyl-meso-2,6-diaminopimelate -> ADP + H+ + Phosphate + UDP-N-acetylmuramoyl-L-alanyl-D-glutamyl-meso-2,6-diaminopimeloyl-D-alanyl-D-alanine  (cytosol)
   Genes: WP_072737732.1

61. Phospho-N-acetylmuramoyl-pentapeptide-transferase (meso-2,6-diaminopimelate) (PAPPT3), EC 2.7.8.13
   Undecaprenyl phosphate + UDP-N-acetylmuramoyl-L-alanyl-D-glutamyl-meso-2,6-diaminopimeloyl-D-alanyl-D-alanine -> Undecaprenyl-diphospho-N-acetylmuramoyl-L-alanyl-D-glutamyl-meso-2,6-diaminopimeloyl-D-alanyl-D-alanine + UMP  (cytosol)
   Genes: WP_072737733.1

62. UDP-N-acetylglucosamine-N-acetylmuramyl-(pentapeptide)pyrophosphoryl-undecaprenol N-acetylglucosamine transferase (UAGPT3), EC 2.4.1.227
   UDP-N-acetyl-D-glucosamine + Undecaprenyl-diphospho-N-acetylmuramoyl-L-alanyl-D-glutamyl-meso-2,6-diaminopimeloyl-D-alanyl-D-alanine -> H+ + Undecaprenyl-diphospho-N-acetylmuramoyl-(N-acetylglucosamine)-L-ala-D-glu-meso-2,6-diaminopimeloyl-D-ala-D-ala + UDP  (cytosol)
   Genes: WP_072737735.1

63. Ethanolamine ammonia-lyase (ETHAAL), EC 4.3.1.7
   Ethanolamine -> Acetaldehyde + Ammonium  (cytosol)
   Genes: WP_072738314.1 and WP_072738315.1

64. Fatty-acid-CoA ligase (decanoate transport via vectoral Co-A coupling) (FACOAL100t2pp)
   ATP [cytosol] + CoA [cytosol] + Decanoate (n-C10:0) [periplasm] + H+ [periplasm] -> AMP [cytosol] + Decanoyl-CoA (n-C10:0CoA) [cytosol] + H+ [cytosol] + Diphosphate [cytosol]
   Genes: WP_072736732.1 or WP_072736782.1 or WP_072737140.1 or WP_072738452.1 or WP_072738785.1 or WP_072739419.1 or WP_072739568.1 or WP_083343008.1

65. Fatty-acid-CoA ligase (dodecanoate transport via vectoral Co-A coupling) (FACOAL120t2pp)
   ATP [cytosol] + CoA [cytosol] + Dodecanoate (n-C12:0) [periplasm] + H+ [periplasm] -> AMP [cytosol] + Dodecanoyl-CoA (n-C12:0CoA) [cytosol] + H+ [cytosol] + Diphosphate [cytosol]
   Genes: WP_072736732.1 or WP_072736782.1 or WP_072737140.1 or WP_072738452.1 or WP_072738785.1 or WP_072739419.1 or WP_072739568.1 or WP_083343008.1

66. Fatty-acid-CoA thioesterase (dodecanoate) (FACOAE120), EC 3.1.2.2
   Dodecanoyl-CoA (n-C12:0CoA) + H2O -> CoA + Dodecanoate (n-C12:0) + H+  (cytosol)

67. Fatty-acid-CoA ligase (tetradecanoate transport via vectoral Co-A coupling) (FACOAL140t2pp)
   ATP [cytosol] + CoA [cytosol] + H+ [periplasm] + Tetradecanoate (n-C14:0) [periplasm] -> AMP [cytosol] + H+ [cytosol] + Diphosphate [cytosol] + Tetradecanoyl-CoA (n-C14:0CoA) [cytosol]
   Genes: WP_072736732.1 or WP_072736782.1 or WP_072737140.1 or WP_072738452.1 or WP_072738785.1 or WP_072739419.1 or WP_072739568.1 or WP_083343008.1

68. Fatty-acid-CoA thioesterase (tetradecanoate) (FACOAE140), EC 3.1.2.2
   H2O + Tetradecanoyl-CoA (n-C14:0CoA) -> CoA + H+ + Tetradecanoate (n-C14:0)  (cytosol)
   Genes: WP_072737797.1

69. Fatty-acid-CoA ligase (tetradecenoate transport via vectoral Co-A coupling) (FACOAL141t2pp)
   ATP [cytosol] + CoA [cytosol] + H+ [periplasm] + Tetradecenoate (n-C14:1) [periplasm] -> AMP [cytosol] + H+ [cytosol] + Diphosphate [cytosol] + Tetradecenoyl-CoA (n-C14:1CoA) [cytosol]
   Genes: WP_072736732.1 or WP_072736782.1 or WP_072737140.1 or WP_072738452.1 or WP_072738785.1 or WP_072739419.1 or WP_083343008.1

70. Fatty-acid-CoA ligase (hexadecanoate transport via vectoral Co-A coupling) (FACOAL160t2pp)
   ATP [cytosol] + CoA [cytosol] + H+ [periplasm] + Hexadecanoate (n-C16:0) [periplasm] -> AMP [cytosol] + H+ [cytosol] + Palmitoyl-CoA (n-C16:0CoA) [cytosol] + Diphosphate [cytosol]
   Genes: WP_072736732.1 or WP_072736782.1 or WP_072737140.1 or WP_072738452.1 or WP_072738785.1 or WP_072739419.1 or WP_072739568.1 or WP_083343008.1

71. Fatty-acid-CoA thioesterase (hexadecanoate) (FACOAE160), EC 3.1.2.22
   H2O + Palmitoyl-CoA (n-C16:0CoA) -> CoA + H+ + Hexadecanoate (n-C16:0)  (cytosol)
   Genes: WP_072737797.1

72. Fatty-acid-CoA ligase (hexadecenoate transport via vectoral Co-A coupling) (FACOAL161t2pp)
   ATP [cytosol] + CoA [cytosol] + H+ [periplasm] + Hexadecenoate (n-C16:1) [periplasm] -> AMP [cytosol] + H+ [cytosol] + Hexadecenoyl-CoA (n-C16:1CoA) [cytosol] + Diphosphate [cytosol]
   Genes: WP_072736732.1 or WP_072736782.1 or WP_072737140.1 or WP_072738452.1 or WP_072738785.1 or WP_072739419.1 or WP_083343008.1

73. Fatty-acid-CoA ligase (octadecanoate transport via vectoral Co-A coupling) (FACOAL180t2pp)
   ATP [cytosol] + CoA [cytosol] + H+ [periplasm] + Octadecanoate (n-C18:0) [periplasm] -> AMP [cytosol] + H+ [cytosol] + Diphosphate [cytosol] + Stearoyl-CoA (n-C18:0CoA) [cytosol]
   Genes: WP_072736732.1 or WP_072736782.1 or WP_072737140.1 or WP_072738452.1 or WP_072738785.1 or WP_072739419.1 or WP_083343008.1

74. Fatty-acid-CoA thioesterase (octadecanoate) (FACOAE180), EC 3.1.2.2
   H2O + Stearoyl-CoA (n-C18:0CoA) -> CoA + H+ + Octadecanoate (n-C18:0)  (cytosol)
   Genes: WP_072737797.1

75. Fatty-acid-CoA ligase (octadecenoate transport via vectoral Co-A coupling) (FACOAL181t2pp)
   ATP [cytosol] + CoA [cytosol] + H+ [periplasm] + Octadecenoate (n-C18:1) [periplasm] -> AMP [cytosol] + H+ [cytosol] + Octadecenoyl-CoA (n-C18:1CoA) [cytosol] + Diphosphate [cytosol]
   Genes: WP_072736732.1 or WP_072736782.1 or WP_072737140.1 or WP_072738452.1 or WP_072738785.1 or WP_072739419.1 or WP_083343008.1

76. Fatty-acid-CoA ligase (hexanoate transport via vectoral Co-A coupling) (FACOAL60t2pp)
   ATP [cytosol] + CoA [cytosol] + H+ [periplasm] + Hexanoate (n-C6:0) [periplasm] -> AMP [cytosol] + H+ [cytosol] + Hexanoyl-CoA (n-C6:0CoA) [cytosol] + Diphosphate [cytosol]
   Genes: WP_072736732.1 or WP_072736782.1 or WP_072737140.1 or WP_072738452.1 or WP_072738785.1 or WP_072739419.1 or WP_072739568.1 or WP_083343008.1

77. Fatty-acid-CoA ligase (octanoate transport via vectoral Co-A coupling) (FACOAL80t2pp)
   ATP [cytosol] + CoA [cytosol] + H+ [periplasm] + Octanoate (n-C8:0) [periplasm] -> AMP [cytosol] + H+ [cytosol] + Octanoyl-CoA (n-C8:0CoA) [cytosol] + Diphosphate [cytosol]
   Genes: WP_072736732.1 or WP_072736782.1 or WP_072737140.1 or WP_072738452.1 or WP_072738785.1 or WP_072739419.1 or WP_072739568.1 or WP_083343008.1

78. Fatty-acid-CoA thioesterase (octanoate) (FACOAE80)
   H2O + Octanoyl-CoA (n-C8:0CoA) -> CoA + H+ + Octanoate (n-C8:0)  (cytosol)

79. Glucosamine-1-phosphate N-acetyltransferase (G1PACT), EC 2.3.1.157
   Acetyl-CoA + D-Glucosamine 1-phosphate -> N-Acetyl-D-glucosamine 1-phosphate + CoA + H+  (cytosol)
   Genes: WP_072737972.1

80. UDP-N-acetylglucosamine diphosphorylase (UAGDP), EC 2.7.7.23
   N-Acetyl-D-glucosamine 1-phosphate + H+ + UTP -> Diphosphate + UDP-N-acetyl-D-glucosamine  (cytosol)
   Genes: WP_072737972.1

81. UDP-N-acetylglucosamine 1-carboxyvinyltransferase (UAGCVT), EC 2.5.1.7
   Phosphoenolpyruvate + UDP-N-acetyl-D-glucosamine -> Phosphate + UDP-N-acetyl-3-O-(1-carboxyvinyl)-D-glucosamine  (cytosol)
   Genes: WP_072736940.1

82. UDP-N-acetylenolpyruvoylglucosamine reductase (UAPGR), EC 1.3.1.98
   H+ + NADPH + UDP-N-acetyl-3-O-(1-carboxyvinyl)-D-glucosamine -> NADP+ + UDP-N-acetylmuramate  (cytosol)
   Genes: WP_083343311.1

83. UDP-N-acetylmuramoyl-L-alanine synthetase (UAMAS), EC 6.3.2.8
   L-Alanine + ATP + UDP-N-acetylmuramate -> ADP + H+ + Phosphate + UDP-N-acetylmuramoyl-L-alanine  (cytosol)
   Genes: WP_072737736.1

84. UDP-N-acetylmuramoyl-L-alanyl-D-glutamate synthetase (UAMAGS), EC 6.3.2.9
   ATP + D-Glutamate + UDP-N-acetylmuramoyl-L-alanine -> ADP + H+ + Phosphate + UDP-N-acetylmuramoyl-L-alanyl-D-glutamate  (cytosol)
   Genes: WP_083342900.1

85. UDP-N-acetylmuramoyl-L-alanyl-D-glutamyl-meso-2,6-diaminopimelate synthetase (UAAGDS), EC 6.3.2.13
   Meso-2,6-Diaminoheptanedioate + ATP + UDP-N-acetylmuramoyl-L-alanyl-D-glutamate -> ADP + H+ + Phosphate + UDP-N-acetylmuramoyl-L-alanyl-D-gamma-glutamyl-meso-2,6-diaminopimelate  (cytosol)
   Genes: WP_072737731.1 or WP_083343048.1

86. Alpha-D-glucose cytidylyltransferase (G1PCTYT), EC 2.7.7.33
   CTP + D-Glucose 1-phosphate + H+ <-> Diphosphate + CDP-glucose  (cytosol)

87. CDP glucose 4 6 dehydratase (CDPGLC46DH), EC 4.2.1.45
   CDP-glucose -> H2O + CDP-4-dehydro-6-deoxy-D-glucose  (cytosol)

88. CDP 4 dehydro 6 deoxyglucose reductase (CDP4D6DGLCRx)
   H+ + NADH + CDP-4-dehydro-6-deoxy-D-glucose -> H2O + NAD+ + CDP-4-dehydro-3-6-dideoxy-D-glucose  (cytosol)

89. CDP abequose synthase (CDPABEQS)
   H+ + NADH + CDP-4-dehydro-3-6-dideoxy-D-glucose -> NAD+ + CDP-abequose  (cytosol)

90. Abequosyl transferase (UDCPAT)
   CDP-abequose + Undecaprenyl diphosphate galactose-rhamnose-mannose -> CDP + H+ + Undecaprenyl diphosphate galactose-rhamnose-mannose-abequose  (cytosol)

91. O-antigen Acetyl-Transferase (OACT)
   Acetyl-CoA + Undecaprenyl diphosphate galactose-rhamnose-mannose-abequose -> CoA + Undecaprenyl diphosphate galactose-rhamnose-mannose-abequose-acetyl  (cytosol)

92. Glucose-1-phosphate thymidylyltransferase (G1PTT), EC 2.7.7.24
   DTTP + D-Glucose 1-phosphate + H+ -> DTDPglucose + Diphosphate  (cytosol)
   Genes: WP_072737427.1

93. DTDPglucose 4,6-dehydratase (TDPGDH), EC 4.2.1.46
   DTDPglucose -> DTDP-4-dehydro-6-deoxy-D-glucose + H2O  (cytosol)
   Genes: WP_072737418.1 or WP_072737426.1

94. DTDP-4-dehydrorhamnose 3,5-epimerase (TDPDRE), EC 5.1.3.13
   DTDP-4-dehydro-6-deoxy-D-glucose -> DTDP-4-dehydro-6-deoxy-L-mannose  (cytosol)
   Genes: WP_072737428.1

95. DTDP-4-dehydrorhamnose reductase (TDPDRR), EC 1.1.1.133
   DTDP-4-dehydro-6-deoxy-L-mannose + H+ + NADPH -> DTDP-L-rhamnose + NADP+  (cytosol)
   Genes: WP_072736529.1

96. Rhamnosyl transferase (UDCPRT)
   DTDP-L-rhamnose + Undecaprenyl diphosphate galactose -> DTDP + H+ + Undecaprenyl diphosphate galactose-rhamnose  (cytosol)

97. Mannosyl transferase (UDCPMT)
   GDP-D-mannose + Undecaprenyl diphosphate galactose-rhamnose -> GDP + H+ + Undecaprenyl diphosphate galactose-rhamnose-mannose  (cytosol)

98. UTP-glucose-1-phosphate uridylyltransferase (irreversible) (GALUi), EC 2.7.7.9
   D-Glucose 1-phosphate + H+ + UTP -> Diphosphate + UDPglucose  (cytosol)
   Genes: WP_072738037.1

99. UDPglucose 6-dehydrogenase (UDPGD), EC 1.1.1.22
   H2O + 2 NAD+ + UDPglucose -> 3 H+ + 2 NADH + UDP-D-glucuronate  (cytosol)
   Genes: WP_072739502.1

100. Glutamine-fructose-6-phosphate transaminase (GF6PTA), EC 2.6.1.16
   D-Fructose 6-phosphate + L-Glutamine -> D-Glucosamine 6-phosphate + L-Glutamate  (cytosol)
   Genes: WP_072739826.1

101. Phosphoglucosamine mutase (PGAMT), EC 5.4.2.10
   D-Glucosamine 1-phosphate <-> D-Glucosamine 6-phosphate  (cytosol)

102. Glutamate racemase (GLUR), EC 5.1.1.3
   D-Glutamate <-> L-Glutamate  (cytosol)
   Genes: WP_072738336.1

103. Mannose-1-phosphate guanylyltransferase (GDP) (MAN1PT2), EC 2.7.7.22
   GDP + H+ + D-Mannose 1-phosphate -> GDP-D-mannose + Phosphate  (cytosol)
   Genes: WP_072736528.1

104. GDP-mannose mannosyl hydrolase (GDPMNH)
   GDP-D-mannose + H2O -> GDP + H+ + D-Mannose  (cytosol)

105. Myo-inositol 1-phosphatase (MI1PP), EC 3.1.3.25
   H2O + 1D-myo-Inositol 1-phosphate -> Myo-Inositol + Phosphate  (cytosol)
   Genes: WP_072737784.1 or WP_072740319.1 or WP_083343201.1

106. Undecaprenyl-diphosphatase (UDCPDP)
   H2O + Undecaprenyl diphosphate -> H+ + Phosphate + Undecaprenyl phosphate  (cytosol)
   Genes: WP_072739058.1 or WP_072739082.1

107. Undecaprenol-phosphate galactosephosphotransferase (UDCPGT)
   2 H+ + Undecaprenyl phosphate + UDPgalactose -> UMP + Undecaprenyl diphosphate galactose  (cytosol)